Organism: Phaeovulum veldkampii DSM 11550. Proteins placed by automatic annotation (unreviewed entries).

Member: 3-deoxy-8-phosphooctulonate synthase (EC 2.5.1.55). Genes: kdsA (C5F46_08660, A0A2T4JI93)
  D-arabinose 5-phosphate + phosphoenolpyruvate + H2O = 3-deoxy-alpha-D-manno-2-octulosonate-8-phosphate + phosphate [RHEA:14053]

Pathway: lipopolysaccharide biosynthesis (bacterial outer membrane biogenesis) in Phaeovulum veldkampii DSM 11550.
